KDO(2)-lipid A biosynthesis in Helicobacter fennelliae MRY12-0050

Class: Glycolipid biosynthesis. Proteins placed by automatic annotation (unreviewed entries).

Other members. Genes: acpP (HFN_1934, T1CZG9)
